NOP53: predicted functional interactions
Reactome functional interaction network. Organism: Homo sapiens.

- NOP53 has a predicted functional interaction (classifier score) with BRIX1 (0.89), CDK13 (0.89), CNBP (0.89), DDX27 (0.89), DDX54 (0.89), DKC1 (0.92), EBNA1BP2 (0.89), EIF6 (0.89), FTSJ3 (0.92), GNL2 (0.89), GTPBP4 (0.89), HMGB2 (0.89), NIP7 (0.89), NOP2 (0.89), NSA2 (0.89), NSD2 (0.89), RPF2 (0.89), RPL10 (0.90), RPL11 (0.91), RPL14 (0.89), RPL5 (0.90), RPL7 (0.89), RPL7A (0.90), RPS15 (0.91), RPS19 (0.91), RPS24 (0.90), RPS6 (0.90), RRP1B (0.89), RRS1 (0.89), RSL1D1 (0.89).